MAPK signaling pathway - fly - Misgurnus anguillicaudatus (oriental weatherfish)
KEGG pathway manu04013
Organism: Misgurnus anguillicaudatus (oriental weatherfish) (Eukaryotes > Animals > Fishes > Cypriniformes)
Derived from the reference map by orthology, which does not show that the pathway is active here.
Class: Environmental Information Processing > Signal transduction

Interactions and regulation (reference wiring, genes placed by orthology):
  Key: -> activation, -| inhibition, => induced expression, =| repressed expression, --- binding, -+- dissociation, ..> indirect effect, -/- lost interaction, ... state change.
  egfra/129426034 [EGFR] -> shc1
  shc1 -> sos2/sos1
  sos2/sos1 -> kras/zgc:55558
  kras/zgc:55558 -> braf
  braf --- ywhabb group (ywhabb, ywhaqb, ywhaqa, ywhabl, ywhaba, ywhaz)
  braf phosphorylates map2k1
  map2k1 phosphorylates mapk3/mapk1
  mapk3/mapk1 -| cicb/cica; tle3a group (tle3a, tle3b, tle2b, tle2a); etv7/etv6 (phosphorylation)
  mapk3/mapk1 phosphorylates ets1
  ets1 => prox1a/141350507 [PROX1]
  tle3a group =| nr2e1
  cicb/cica =| nr2e1
  etv7/etv6 =| prox1a/141350507 [PROX1]
  rasa1a -| kras/zgc:55558
  ros1 -> grb2b; ptpn11b/ptpn11a
  grb2b -> sos2/sos1
  ptpn11b/ptpn11a -> grb2b
  spry2 -| grb2b
  spry2 -> rasa3
  rasa3 -| kras/zgc:55558
  ppp2caa/ppp2cab/ppp2cb dephosphorylates ksr2 and braf
  ksr2 --- ywhabb group
  cnksr2b/cnksr2a/129439944 [CNKSR2] -> braf
  cnksr2b/cnksr2a/129439944 [CNKSR2] --- samd10a/samd10b/samd12
  ipo7 -> mapk3/mapk1
  xpo1b/xpo1a -| etv7/etv6
  siah1 --- tbl1xr1a/tbl1xr1b/tbl1x
  siah1 -> ube2d4 group (ube2d4, ube2d3, ube2d1a, ube2d1b, ube2d2l, ube2d2)
  si:ch73-340m8.2 phosphorylates dok2
  src phosphorylates dok2
  tec phosphorylates dok2
  rreb1a/rreb1b -| jun/june
  jun/june => bmp4; pfn4 group (pfn4, pfn1, pfn2a, pfn2b); dusp10
  dusp10 -| mapk8a group (mapk8a, mapk8b, mapk9, mapk10) (dephosphorylation)
  mapk8a group phosphorylates jun/june
  mapk8a group -| etv7/etv6 (phosphorylation)
  etv7/etv6 =| bmp4; pfn4 group; dusp10
  rac1a/rac1b -> tnikb/tnika; map3k9
  tnikb/tnika phosphorylates map3k9 and map3k7
  tnikb/tnika --- traf6
  traf6 --- map3k7
  map3k7 phosphorylates map2k7 and map2k4b/map2k4a/141351202 [MAP2K4]
  map2k4b/map2k4a/141351202 [MAP2K4] phosphorylates mapk8a group
  map2k7 phosphorylates mapk8a group
  map3k9 phosphorylates map2k7
  ppm1ba/ppm1bb -| map3k9; map3k7 (dephosphorylation)
  strn3/strn/strn4 --- mapk8a group; map2k7; jun/june
  cyld/cyldl/cyld3 -> traf6
  tab2 --- traf6; map3k7
  bmp4 -> bmpr1ba/bmpr1bb
  bmpr1ba/bmpr1bb ..> mapk13 group (mapk13, mapk14a, mapk12a, mapk14b, mapk12b, mapk11, zgc:171775)
  mapk13 group phosphorylates atf2 and mef2aa
  mapk13 group => tbx2b/tbx2a (indirect effect)
  atf2 => duox
  mef2aa => sod2

Genes:
  ets1 (129419306): protein C-ets-1 isoform X1 [K02678]
  sos2 (129416177): son of sevenless [K03099]
  sos1 (129427538): son of sevenless [K03099]
  traf6 (129447218): TNF receptor-associated factor 6 isoform X1 [K03175; EC 2.3.2.27]
  etv7 (129431330): transcription factor ETV7 [K03211]
  etv6 (129432033): transcription factor ETV6 isoform X1 [K03211]
  rasa1a (129440675): Ras GTPase-activating protein 1 [K04352]
  129426034: epidermal growth factor receptor-like [K04361; EC 2.7.10.1]
  egfra (129442582): epidermal growth factor receptor [K04361; EC 2.7.10.1]
  grb2b (129436487): growth factor receptor-bound protein 2 [K04364]
  braf (129431878): serine/threonine-protein kinase B-raf isoform X1 [K04365; EC 2.7.11.1]
  map2k1 (129419265): dual specificity mitogen-activated protein kinase kinase 1 [K04368; EC 2.7.12.2]
  mapk3 (129436222): mitogen-activated protein kinase 3 [K04371; EC 2.7.11.24]
  mapk1 (129439715): mitogen-activated protein kinase 1 isoform X1 [K04371; EC 2.7.11.24]
  ppp2caa (129422159): protein phosphatase 2 catalytic subunit alpha a [K04382; EC 3.1.3.16]
  ppp2cab (129423737): serine/threonine-protein phosphatase 2A catalytic subunit alpha isoform [K04382; EC 3.1.3.16]
  ppp2cb (129445835): serine/threonine-protein phosphatase 2A catalytic subunit beta isoform [K04382; EC 3.1.3.16]
  rac1a (129420878): ras-related C3 botulinum toxin substrate 1 [K04392]
  rac1b (129427198): ras-related C3 botulinum toxin substrate 1b [K04392]
  tab2 (141350535): TAK1-binding protein 2 [K04404]
  map3k9 (129416682): mitogen-activated protein kinase kinase kinase 9 [K04417; EC 2.7.11.25]
  si:ch211-1i11.3 (129448419): mitogen-activated protein kinase kinase kinase 5 [K04426; EC 2.7.11.25]
  map3k5 (141350520): mitogen-activated protein kinase kinase kinase 5 [K04426; EC 2.7.11.25]
  map3k7 (129429244): mitogen-activated protein kinase kinase kinase 7 isoform X1 [K04427; EC 2.7.11.25]
  map3k4 (129415527): mitogen-activated protein kinase kinase kinase 4 isoform X1 [K04428; EC 2.7.11.25]
  map2k4b (129420344): dual specificity mitogen-activated protein kinase kinase 4b isoform X1 [K04430; EC 2.7.12.2]
  map2k4a (129436724): dual specificity mitogen-activated protein kinase kinase 4a isoform X1 [K04430; EC 2.7.12.2]
  141351202: mitogen-activated protein kinase kinase 4 [K04430; EC 2.7.12.2]
  map2k7 (129444208): dual specificity mitogen-activated protein kinase kinase 7 isoform X1 [K04431; EC 2.7.12.2]
  mapk8a (129415382): mitogen-activated protein kinase 8 isoform X1 [K04440; EC 2.7.11.24]
  mapk8b (129420763): mitogen-activated protein kinase 8 isoform X1 [K04440; EC 2.7.11.24]
  mapk9 (129423474): mitogen-activated protein kinase 9 isoform X1 [K04440; EC 2.7.11.24]
  mapk10 (129423715): mitogen-activated protein kinase 10 isoform X1 [K04440; EC 2.7.11.24]
  mapk13 (129413481): mitogen-activated protein kinase 13 [K04441; EC 2.7.11.24]
  mapk14a (129415057): mitogen-activated protein kinase 14A isoform X1 [K04441; EC 2.7.11.24]
  mapk12a (129418691): mitogen-activated protein kinase 12 [K04441; EC 2.7.11.24]
  mapk14b (129427386): mitogen-activated protein kinase 14B isoform X1 [K04441; EC 2.7.11.24]
  zgc:171775 (129430269): STKc_p38 domain-containing protein isoform X1 [K04441; EC 2.7.11.24]
  mapk12b (129432172): mitogen-activated protein kinase 12b [K04441; EC 2.7.11.24]
  mapk11 (129432173): mitogen-activated protein kinase 11 isoform X1 [K04441; EC 2.7.11.24]
  jun (129429389): transcription factor AP-1 [K04448]
  june (129439457): junE proto-oncogene, AP-1 transcription factor subunit [K04448]
  atf2 (129451730): cyclic AMP-dependent transcription factor ATF-2 isoform X1 [K04450]
  ppm1ba (129416662): protein phosphatase 1B [K04461; EC 3.1.3.16]
  ppm1bb (129420675): protein phosphatase 1B [K04461; EC 3.1.3.16]
  tle3a (129418933): groucho [K04497]
  tle3b (129443859): groucho [K04497]
  tle2b (129453548): groucho [K04497]
  tle2a (129453550): groucho [K04497]
  siah1 (129419193): E3 ubiquitin-protein ligase SIAH1 [K04506; EC 2.3.2.27]
  tbl1xr1a (129428207): F-box-like/WD repeat-containing protein TBL1XR1a [K04508]
  tbl1xr1b (129442627): F-box-like/WD repeat-containing protein TBL1XR1b [K04508]
  tbl1x (129451894): F-box-like/WD repeat-containing protein TBL1X isoform X1 [K04508]
  sod2 (129429127): superoxide dismutase, Fe-Mn family [K04564; EC 1.15.1.1]
  bmp4 (129417753): bone morphogenetic protein 4 [K04662]
  ros1 (129417306): proto-oncogene tyrosine-protein kinase ROS isoform X1 [K05088; EC 2.7.10.1]
  src (129430577): proto-oncogene tyrosine-protein kinase Src isoform X1 [K05704; EC 2.7.10.2]
  pfn4 (129418319): profilin [K05759]
  pfn1 (129431248): profilin [K05759]
  pfn2a (129442733): profilin [K05759]
  pfn2b (129453612): profilin [K05759]
  shc1 (129447953): SHC-transforming protein 1 [K06279]
  ube2d4 (129414070): ubiquitin-conjugating enzyme E2 D [K06689; EC 2.3.2.23]
  ube2d3 (129416267): ubiquitin-conjugating enzyme E2 D [K06689; EC 2.3.2.23]
  ube2d1a (129417470): ubiquitin-conjugating enzyme E2 D [K06689; EC 2.3.2.23]
  ube2d1b (129420719): ubiquitin-conjugating enzyme E2 D [K06689; EC 2.3.2.23]
  ube2d2l (129422549): ubiquitin-conjugating enzyme E2 D [K06689; EC 2.3.2.23]
  ube2d2 (129422619): ubiquitin-conjugating enzyme E2 D [K06689; EC 2.3.2.23]
  ptpn11b (129430429): tyrosine-protein phosphatase non-receptor type 11 [K07293; EC 3.1.3.48]
  ptpn11a (129446458): tyrosine-protein phosphatase non-receptor type 11 [K07293; EC 3.1.3.48]
  tec (129431539): tyrosine-protein kinase Tec [K07364; EC 2.7.10.2]
  kras (129433080): GTPase KRas isoform X1 [K07827]
  zgc:55558 (129436261): GTPase KRas [K07827]
  nr2e1 (129429613): nuclear receptor subfamily 2 group E member 1 [K08545]
  cyld (129444841): ubiquitin carboxyl-terminal hydrolase CYLD [K08601; EC 3.4.19.12]
  cyldl (129450165): ubiquitin carboxyl-terminal hydrolase CYLD [K08601; EC 3.4.19.12]
  cyld3 (129453721): ubiquitin carboxyl-terminal hydrolase CYLD [K08601; EC 3.4.19.12]
  tnikb (129425597): TRAF2 and NCK interacting kinase b isoform X1 [K08840; EC 2.7.11.1]
  tnika (129442234): TRAF2 and NCK interacting kinase a isoform X1 [K08840; EC 2.7.11.1]
  si:ch73-340m8.2 (129417679): tyrosine-protein kinase SRK3 [K08892; EC 2.7.10.2]
  mef2aa (129419821): myocyte enhancer factor 2aa isoform X1 [K09260]
  tbx2b (129438103): T-box transcription factor TBX2b [K10176]
  tbx2a (129440818): LOW QUALITY PROTEIN: T-box transcription factor TBX2a [K10176]
  rasa3 (129445151): Ras GTPase-activating protein 3 [K12380]
  duox (129433482): dual oxidase [K13411; EC 1.6.3.1, 1.11.1.-]
  bmpr1ba (129439597): bone morphogenetic protein receptor type-1B [K13578; EC 2.7.11.30]
  bmpr1bb (129446390): bone morphogenetic protein receptor, type IBb isoform X1 [K13578; EC 2.7.11.30]
  xpo1b (129417435): exportin-1 [K14290]
  xpo1a (129444002): exportin-1 [K14290]
  ywhabb (129413550): 14-3-3 protein beta/theta/zeta [K16197]
  ywhaqb (129417488): 14-3-3 protein beta/theta/zeta [K16197]
  ywhaqa (129429322): 14-3-3 protein beta/theta/zeta [K16197]
  ywhabl (129447988): 14-3-3 protein beta/theta/zeta [K16197]
  ywhaba (129451083): 14-3-3 protein beta/theta/zeta [K16197]
  ywhaz (129455391): 14-3-3 protein beta/theta/zeta [K16197]
  spry2 (129445068): protein sprouty homolog 2 [K17383]
  cnksr2b (129423776): connector enhancer of kinase suppressor of Ras 2 [K17536]
  cnksr2a (129425543): connector enhancer of kinase suppressor of Ras 2 [K17536]
  129439944: connector enhancer of kinase suppressor of Ras 2 [K17536]
  strn3 (129417822): striatin 1/3/4 [K17608]
  strn (129427230): striatin 1/3/4 [K17608]
  strn4 (129437718): striatin 1/3/4 [K17608]
  ksr2 (129439686): kinase suppressor of Ras 2 isoform X1 [K18529; EC 2.7.11.1]
  rreb1a (129425568): ras-responsive element-binding protein 1 isoform X1 [K20210]
  rreb1b (129442301): ras-responsive element-binding protein 1 isoform X1 [K20210]
  prox1a (129418336): prospero homeobox protein 1a isoform X1 [K20211]
  141350507: prospero homeobox 1 [K20211]
  dusp10 (129429148): dual specificity protein phosphatase 10 [K20216; EC 3.1.3.16, 3.1.3.48]
  ipo7 (129451041): importin-7 [K20223]
  cicb (129447894): protein capicua homolog isoform X1 [K20225]
  cica (129454866): protein capicua homolog isoform X1 [K20225]
  dok2 (129414811): docking protein 2 [K20234]
  samd10a (129414771): sterile alpha motif domain-containing protein 10/12 [K28209]
  samd10b (129430755): sterile alpha motif domain-containing protein 10/12 [K28209]
  samd12 (129455539): sterile alpha motif domain-containing protein 10/12 [K28209]
